Organism: Oryza glaberrima
Source: PlantRegMap (part 10 of 11)

Genes with the motif in their promoter, continued:
ORGLA08G0165300, ORGLA08G0165500, ORGLA08G0166000, ORGLA08G0166200, ORGLA08G0166500, ORGLA08G0166600, ORGLA08G0167000, ORGLA08G0167100, ORGLA08G0167200, ORGLA08G0167700, ORGLA08G0167900, ORGLA08G0168000, ORGLA08G0168200, ORGLA08G0168300, ORGLA08G0168500, ORGLA08G0168700, ORGLA08G0168900, ORGLA08G0169200, ORGLA08G0169400, ORGLA08G0170400, ORGLA08G0170600, ORGLA08G0170800, ORGLA08G0170900, ORGLA08G0171100, ORGLA08G0171400,
ORGLA08G0172500, ORGLA08G0172800, ORGLA08G0172900, ORGLA08G0173000, ORGLA08G0173200, ORGLA08G0173400, ORGLA08G0173700, ORGLA08G0174300, ORGLA08G0174600, ORGLA08G0174700, ORGLA08G0175100, ORGLA08G0175400, ORGLA08G0175600, ORGLA08G0175700, ORGLA08G0176400, ORGLA08G0176500, ORGLA08G0176900, ORGLA08G0177000, ORGLA08G0177200, ORGLA08G0177300, ORGLA08G0177400, ORGLA08G0177500, ORGLA08G0177600, ORGLA08G0177900, ORGLA08G0178300,
ORGLA08G0178400, ORGLA08G0178500, ORGLA08G0178700, ORGLA08G0178800, ORGLA08G0178900, ORGLA08G0179000, ORGLA08G0179100, ORGLA08G0179300, ORGLA08G0179600, ORGLA08G0179700, ORGLA08G0179800, ORGLA08G0179900, ORGLA08G0180100, ORGLA08G0180800, ORGLA08G0181000, ORGLA08G0181100, ORGLA08G0181300, ORGLA08G0181400, ORGLA08G0181500, ORGLA08G0181700, ORGLA08G0182000, ORGLA08G0182200, ORGLA08G0182900, ORGLA08G0183000, ORGLA08G0183500,
ORGLA08G0183800, ORGLA08G0183900, ORGLA08G0184000, ORGLA08G0184100, ORGLA08G0184200, ORGLA08G0184600, ORGLA08G0184700, ORGLA08G0184800, ORGLA08G0185300, ORGLA08G0185500, ORGLA08G0185700, ORGLA08G0186000, ORGLA08G0186300, ORGLA08G0186400, ORGLA08G0186500, ORGLA08G0186600, ORGLA08G0186800, ORGLA08G0186900, ORGLA08G0187300, ORGLA08G0187400, ORGLA08G0187600, ORGLA08G0187800, ORGLA08G0187900, ORGLA08G0188700, ORGLA08G0188800,
ORGLA08G0189100, ORGLA08G0189200, ORGLA08G0189400, ORGLA08G0189500, ORGLA08G0189700, ORGLA08G0189800, ORGLA08G0190100, ORGLA08G0190400, ORGLA08G0190500, ORGLA08G0190600, ORGLA08G0190800, ORGLA08G0191000, ORGLA08G0191200, ORGLA08G0191300, ORGLA08G0191400, ORGLA08G0191500, ORGLA08G0191700, ORGLA08G0191800, ORGLA08G0191900, ORGLA08G0192600, ORGLA08G0192700, ORGLA08G0192800, ORGLA08G0192900, ORGLA08G0193000, ORGLA08G0193100,
ORGLA08G0193400, ORGLA08G0193900, ORGLA08G0194000, ORGLA08G0194200, ORGLA08G0194500, ORGLA08G0194600, ORGLA08G0194900, ORGLA08G0195500, ORGLA08G0195700, ORGLA08G0196100, ORGLA08G0196400, ORGLA08G0197200, ORGLA08G0197500, ORGLA08G0197800, ORGLA08G0199000, ORGLA08G0199200, ORGLA08G0199500, ORGLA08G0199700, ORGLA08G0199800, ORGLA08G0199900, ORGLA08G0200000, ORGLA08G0200200, ORGLA08G0200300, ORGLA08G0200600, ORGLA08G0200700,
ORGLA08G0200900, ORGLA08G0201100, ORGLA08G0201800, ORGLA08G0202100, ORGLA08G0202200, ORGLA08G0202600, ORGLA08G0202800, ORGLA08G0203100, ORGLA08G0205000, ORGLA08G0208900, ORGLA08G0209200, ORGLA08G0209300, ORGLA08G0210100, ORGLA08G0210700, ORGLA08G0210900, ORGLA08G0211100, ORGLA08G0211200, ORGLA08G0211300, ORGLA08G0211400, ORGLA08G0211500, ORGLA08G0211800, ORGLA08G0212000, ORGLA08G0212100, ORGLA08G0212400, ORGLA08G0212600,
ORGLA08G0215200, ORGLA08G0215300, ORGLA08G0215400, ORGLA08G0215600, ORGLA08G0216000, ORGLA08G0216100, ORGLA08G0216400, ORGLA08G0216700, ORGLA08G0216800, ORGLA08G0216900, ORGLA08G0217200, ORGLA08G0217300, ORGLA08G0217500, ORGLA08G0218200, ORGLA08G0218300, ORGLA08G0218400, ORGLA08G0218600, ORGLA08G0218700, ORGLA08G0218800, ORGLA08G0219000, ORGLA08G0219200, ORGLA08G0219400, ORGLA08G0219600, ORGLA08G0219900, ORGLA08G0220200,
ORGLA08G0220300, ORGLA08G0220400, ORGLA08G0220600, ORGLA08G0220900, ORGLA08G0221200, ORGLA08G0221400, ORGLA08G0222100, ORGLA08G0222400, ORGLA08G0222700, ORGLA08G0222900, ORGLA08G0223200, ORGLA08G0223300, ORGLA08G0223600, ORGLA08G0223700, ORGLA08G0223800, ORGLA08G0224200, ORGLA08G0224400, ORGLA08G0224500, ORGLA08G0224700, ORGLA08G0224800, ORGLA08G0225500, ORGLA08G0225600, ORGLA08G0225700, ORGLA08G0225800, ORGLA08G0225900,
ORGLA08G0226000, ORGLA08G0226100, ORGLA08G0226300, ORGLA08G0226400, ORGLA08G0227000, ORGLA08G0227100, ORGLA08G0227300, ORGLA08G0227400, ORGLA08G0227500, ORGLA08G0227600, ORGLA08G0228000, ORGLA08G0228800, ORGLA08G0228900, ORGLA08G0229200, ORGLA08G0229300, ORGLA08G0229700, ORGLA08G0229800, ORGLA08G0229900, ORGLA08G0230000, ORGLA08G0230100, ORGLA08G0230300, ORGLA08G0230400, ORGLA08G0230600, ORGLA08G0230700, ORGLA08G0230800,
ORGLA08G0231100, ORGLA08G0231300, ORGLA08G0231400, ORGLA08G0231800, ORGLA08G0232100, ORGLA08G0232300, ORGLA08G0232400, ORGLA08G0232500, ORGLA08G0232800, ORGLA08G0233900, ORGLA08G0234000, ORGLA08G0234100, ORGLA08G0234300, ORGLA08G0234400, ORGLA08G0234900, ORGLA08G0235300, ORGLA08G0235400, ORGLA08G0236200, ORGLA08G0237100, ORGLA09G0000100, ORGLA09G0000400, ORGLA09G0000500, ORGLA09G0000600, ORGLA09G0001100, ORGLA09G0001300,
ORGLA09G0001500, ORGLA09G0001900, ORGLA09G0002300, ORGLA09G0003200, ORGLA09G0003800, ORGLA09G0004000, ORGLA09G0004400, ORGLA09G0004500, ORGLA09G0004600, ORGLA09G0004900, ORGLA09G0005200, ORGLA09G0005500, ORGLA09G0006100, ORGLA09G0006400, ORGLA09G0006500, ORGLA09G0006600, ORGLA09G0006700, ORGLA09G0006800, ORGLA09G0007400, ORGLA09G0007900, ORGLA09G0008300, ORGLA09G0008700, ORGLA09G0009200, ORGLA09G0009300, ORGLA09G0009700,
ORGLA09G0009800, ORGLA09G0010100, ORGLA09G0010600, ORGLA09G0011200, ORGLA09G0011300, ORGLA09G0011700, ORGLA09G0012600, ORGLA09G0012700, ORGLA09G0013000, ORGLA09G0013600, ORGLA09G0013800, ORGLA09G0014200, ORGLA09G0014400, ORGLA09G0014900, ORGLA09G0016400, ORGLA09G0016600, ORGLA09G0016900, ORGLA09G0017200, ORGLA09G0017600, ORGLA09G0018600, ORGLA09G0018900, ORGLA09G0019000, ORGLA09G0019900, ORGLA09G0020100, ORGLA09G0020200,
ORGLA09G0020500, ORGLA09G0021300, ORGLA09G0021500, ORGLA09G0021900, ORGLA09G0022000, ORGLA09G0022300, ORGLA09G0022400, ORGLA09G0022500, ORGLA09G0022800, ORGLA09G0023000, ORGLA09G0023200, ORGLA09G0023300, ORGLA09G0023400, ORGLA09G0023500, ORGLA09G0024100, ORGLA09G0024200, ORGLA09G0024500, ORGLA09G0024800, ORGLA09G0024900, ORGLA09G0026000, ORGLA09G0026200, ORGLA09G0026300, ORGLA09G0026700, ORGLA09G0026800, ORGLA09G0027000,
ORGLA09G0027100, ORGLA09G0027400, ORGLA09G0027800, ORGLA09G0028300, ORGLA09G0028400, ORGLA09G0029500, ORGLA09G0029700, ORGLA09G0030000, ORGLA09G0030100, ORGLA09G0030400, ORGLA09G0030500, ORGLA09G0030600, ORGLA09G0032100, ORGLA09G0032600, ORGLA09G0033100, ORGLA09G0033200, ORGLA09G0033300, ORGLA09G0033400, ORGLA09G0033600, ORGLA09G0033900, ORGLA09G0034000, ORGLA09G0034200, ORGLA09G0034500, ORGLA09G0034700, ORGLA09G0035200,
ORGLA09G0035400, ORGLA09G0035600, ORGLA09G0035800, ORGLA09G0036500, ORGLA09G0036800, ORGLA09G0036900, ORGLA09G0037000, ORGLA09G0037200, ORGLA09G0037300, ORGLA09G0038000, ORGLA09G0038100, ORGLA09G0038200, ORGLA09G0039000, ORGLA09G0039200, ORGLA09G0039300, ORGLA09G0039700, ORGLA09G0039800, ORGLA09G0039900, ORGLA09G0040000, ORGLA09G0040200, ORGLA09G0040300, ORGLA09G0040700, ORGLA09G0040900, ORGLA09G0041700, ORGLA09G0041800,
ORGLA09G0042000, ORGLA09G0042300, ORGLA09G0042400, ORGLA09G0042600, ORGLA09G0042800, ORGLA09G0042900, ORGLA09G0043000, ORGLA09G0044000, ORGLA09G0044200, ORGLA09G0044400, ORGLA09G0044500, ORGLA09G0044800, ORGLA09G0045000, ORGLA09G0045300, ORGLA09G0045400, ORGLA09G0045500, ORGLA09G0046600, ORGLA09G0046800, ORGLA09G0047600, ORGLA09G0048100, ORGLA09G0048400, ORGLA09G0048500, ORGLA09G0049100, ORGLA09G0049600, ORGLA09G0050100,
ORGLA09G0050900, ORGLA09G0051100, ORGLA09G0051200, ORGLA09G0051800, ORGLA09G0052700, ORGLA09G0052900, ORGLA09G0053200, ORGLA09G0053500, ORGLA09G0053600, ORGLA09G0053800, ORGLA09G0054300, ORGLA09G0054500, ORGLA09G0054700, ORGLA09G0054900, ORGLA09G0055000, ORGLA09G0055800, ORGLA09G0055900, ORGLA09G0056400, ORGLA09G0056800, ORGLA09G0057000, ORGLA09G0057200, ORGLA09G0057300, ORGLA09G0057500, ORGLA09G0057600, ORGLA09G0057700,
ORGLA09G0057800, ORGLA09G0058000, ORGLA09G0058100, ORGLA09G0058400, ORGLA09G0058500, ORGLA09G0058700, ORGLA09G0058800, ORGLA09G0058900, ORGLA09G0059100, ORGLA09G0059400, ORGLA09G0059500, ORGLA09G0059600, ORGLA09G0059900, ORGLA09G0060000, ORGLA09G0060200, ORGLA09G0060500, ORGLA09G0060600, ORGLA09G0060700, ORGLA09G0060900, ORGLA09G0061200, ORGLA09G0061400, ORGLA09G0061900, ORGLA09G0062100, ORGLA09G0062200, ORGLA09G0062500,
ORGLA09G0062700, ORGLA09G0062800, ORGLA09G0063600, ORGLA09G0063700, ORGLA09G0063900, ORGLA09G0064300, ORGLA09G0065200, ORGLA09G0065700, ORGLA09G0065900, ORGLA09G0066100, ORGLA09G0066300, ORGLA09G0066400, ORGLA09G0066600, ORGLA09G0067100, ORGLA09G0067400, ORGLA09G0067500, ORGLA09G0068000, ORGLA09G0068300, ORGLA09G0069000, ORGLA09G0069200, ORGLA09G0069400, ORGLA09G0069600, ORGLA09G0069700, ORGLA09G0069800, ORGLA09G0070300,
ORGLA09G0070400, ORGLA09G0071200, ORGLA09G0071700, ORGLA09G0071800, ORGLA09G0072600, ORGLA09G0072800, ORGLA09G0073000, ORGLA09G0073300, ORGLA09G0074000, ORGLA09G0074100, ORGLA09G0074200, ORGLA09G0074400, ORGLA09G0074600, ORGLA09G0074800, ORGLA09G0075500, ORGLA09G0075600, ORGLA09G0075700, ORGLA09G0075900, ORGLA09G0076200, ORGLA09G0076300, ORGLA09G0076800, ORGLA09G0077200, ORGLA09G0077400, ORGLA09G0077700, ORGLA09G0078100,
ORGLA09G0078400, ORGLA09G0078500, ORGLA09G0078700, ORGLA09G0078900, ORGLA09G0079200, ORGLA09G0079300, ORGLA09G0079400, ORGLA09G0079500, ORGLA09G0079600, ORGLA09G0079700, ORGLA09G0079800, ORGLA09G0080200, ORGLA09G0080700, ORGLA09G0080800, ORGLA09G0081100, ORGLA09G0081800, ORGLA09G0082100, ORGLA09G0082200, ORGLA09G0082600, ORGLA09G0082900, ORGLA09G0083000, ORGLA09G0083200, ORGLA09G0083300, ORGLA09G0083400, ORGLA09G0083700,
ORGLA09G0083900, ORGLA09G0084500, ORGLA09G0084900, ORGLA09G0085000, ORGLA09G0085200, ORGLA09G0085400, ORGLA09G0085500, ORGLA09G0085700, ORGLA09G0085800, ORGLA09G0086000, ORGLA09G0086400, ORGLA09G0086700, ORGLA09G0086900, ORGLA09G0087000, ORGLA09G0087100, ORGLA09G0087300, ORGLA09G0087400, ORGLA09G0087600, ORGLA09G0087700, ORGLA09G0087900, ORGLA09G0088200, ORGLA09G0088400, ORGLA09G0088600, ORGLA09G0089300, ORGLA09G0089500,
ORGLA09G0089800, ORGLA09G0089900, ORGLA09G0090000, ORGLA09G0090800, ORGLA09G0090900, ORGLA09G0091000, ORGLA09G0091100, ORGLA09G0091200, ORGLA09G0092100, ORGLA09G0092500, ORGLA09G0092600, ORGLA09G0093500, ORGLA09G0093700, ORGLA09G0093800, ORGLA09G0094100, ORGLA09G0094200, ORGLA09G0095200, ORGLA09G0095500, ORGLA09G0095600, ORGLA09G0095700, ORGLA09G0096000, ORGLA09G0096400, ORGLA09G0097200, ORGLA09G0097300, ORGLA09G0097500,
ORGLA09G0098400, ORGLA09G0098900, ORGLA09G0099300, ORGLA09G0099500, ORGLA09G0100000, ORGLA09G0100200, ORGLA09G0100400, ORGLA09G0100500, ORGLA09G0100800, ORGLA09G0100900, ORGLA09G0101200, ORGLA09G0101300, ORGLA09G0101700, ORGLA09G0101800, ORGLA09G0101900, ORGLA09G0102000, ORGLA09G0102200, ORGLA09G0102300, ORGLA09G0102600, ORGLA09G0102700, ORGLA09G0103700, ORGLA09G0104400, ORGLA09G0104500, ORGLA09G0104700, ORGLA09G0104800,
ORGLA09G0105000, ORGLA09G0105200, ORGLA09G0105300, ORGLA09G0105400, ORGLA09G0105900, ORGLA09G0106100, ORGLA09G0106200, ORGLA09G0106400, ORGLA09G0106500, ORGLA09G0106600, ORGLA09G0106700, ORGLA09G0106800, ORGLA09G0107000, ORGLA09G0107100, ORGLA09G0107200, ORGLA09G0107500, ORGLA09G0107800, ORGLA09G0108000, ORGLA09G0108100, ORGLA09G0108200, ORGLA09G0108300, ORGLA09G0108600, ORGLA09G0108700, ORGLA09G0108800, ORGLA09G0109200,
ORGLA09G0109700, ORGLA09G0109900, ORGLA09G0110000, ORGLA09G0110100, ORGLA09G0110300, ORGLA09G0111000, ORGLA09G0111100, ORGLA09G0111700, ORGLA09G0112000, ORGLA09G0112100, ORGLA09G0112400, ORGLA09G0112600, ORGLA09G0112900, ORGLA09G0113000, ORGLA09G0113100, ORGLA09G0113200, ORGLA09G0113300, ORGLA09G0114000, ORGLA09G0114100, ORGLA09G0114200, ORGLA09G0114300, ORGLA09G0114400, ORGLA09G0114500, ORGLA09G0114600, ORGLA09G0114700,
ORGLA09G0114800, ORGLA09G0114900, ORGLA09G0115100, ORGLA09G0115200, ORGLA09G0115400, ORGLA09G0115600, ORGLA09G0115700, ORGLA09G0115800, ORGLA09G0116000, ORGLA09G0116300, ORGLA09G0117300, ORGLA09G0117600, ORGLA09G0117800, ORGLA09G0117900, ORGLA09G0118200, ORGLA09G0118300, ORGLA09G0118400, ORGLA09G0118500, ORGLA09G0118600, ORGLA09G0118700, ORGLA09G0118800, ORGLA09G0119000, ORGLA09G0119100, ORGLA09G0119200, ORGLA09G0119300,
ORGLA09G0119400, ORGLA09G0119500, ORGLA09G0119800, ORGLA09G0120200, ORGLA09G0120300, ORGLA09G0120500, ORGLA09G0120700, ORGLA09G0121000, ORGLA09G0121100, ORGLA09G0121200, ORGLA09G0121300, ORGLA09G0121400, ORGLA09G0121700, ORGLA09G0122000, ORGLA09G0122100, ORGLA09G0122200, ORGLA09G0122400, ORGLA09G0122800, ORGLA09G0123000, ORGLA09G0123100, ORGLA09G0123300, ORGLA09G0123400, ORGLA09G0123700, ORGLA09G0123900, ORGLA09G0124200,
ORGLA09G0124300, ORGLA09G0124500, ORGLA09G0124900, ORGLA09G0125600, ORGLA09G0126000, ORGLA09G0126100, ORGLA09G0126500, ORGLA09G0126800, ORGLA09G0127300, ORGLA09G0127400, ORGLA09G0127700, ORGLA09G0128000, ORGLA09G0128100, ORGLA09G0128200, ORGLA09G0128300, ORGLA09G0128500, ORGLA09G0128600, ORGLA09G0128800, ORGLA09G0128900, ORGLA09G0129300, ORGLA09G0129500, ORGLA09G0129600, ORGLA09G0129900, ORGLA09G0130300, ORGLA09G0130500,
ORGLA09G0130600, ORGLA09G0131400, ORGLA09G0131600, ORGLA09G0132000, ORGLA09G0132100, ORGLA09G0132500, ORGLA09G0132700, ORGLA09G0132900, ORGLA09G0133800, ORGLA09G0133900, ORGLA09G0134000, ORGLA09G0134100, ORGLA09G0134200, ORGLA09G0134300, ORGLA09G0134400, ORGLA09G0134500, ORGLA09G0134800, ORGLA09G0134900, ORGLA09G0135100, ORGLA09G0135300, ORGLA09G0135700, ORGLA09G0135800, ORGLA09G0136000, ORGLA09G0136100, ORGLA09G0136600,
ORGLA09G0136700, ORGLA09G0136900, ORGLA09G0137000, ORGLA09G0137300, ORGLA09G0137500, ORGLA09G0137700, ORGLA09G0137800, ORGLA09G0137900, ORGLA09G0138000, ORGLA09G0138300, ORGLA09G0138400, ORGLA09G0138500, ORGLA09G0138700, ORGLA09G0138900, ORGLA09G0139000, ORGLA09G0139400, ORGLA09G0139600, ORGLA09G0139700, ORGLA09G0140000, ORGLA09G0140200, ORGLA09G0140300, ORGLA09G0140400, ORGLA09G0140900, ORGLA09G0141000, ORGLA09G0141600,
ORGLA09G0141900, ORGLA09G0142000, ORGLA09G0142100, ORGLA09G0142300, ORGLA09G0142400, ORGLA09G0142800, ORGLA09G0142900, ORGLA09G0143000, ORGLA09G0143100, ORGLA09G0143300, ORGLA09G0143600, ORGLA09G0143700, ORGLA09G0143900, ORGLA09G0144000, ORGLA09G0144100, ORGLA09G0144300, ORGLA09G0144400, ORGLA09G0144500, ORGLA09G0144600, ORGLA09G0144700, ORGLA09G0144800, ORGLA09G0145000, ORGLA09G0145100, ORGLA09G0145800, ORGLA09G0145900,
ORGLA09G0146800, ORGLA09G0147500, ORGLA09G0147900, ORGLA09G0148100, ORGLA09G0148300, ORGLA09G0148400, ORGLA09G0148900, ORGLA09G0150200, ORGLA09G0150700, ORGLA09G0150800, ORGLA09G0151000, ORGLA09G0151200, ORGLA09G0151600, ORGLA09G0151900, ORGLA09G0152000, ORGLA09G0152100, ORGLA09G0152300, ORGLA09G0152400, ORGLA09G0152900, ORGLA09G0153200, ORGLA09G0153400, ORGLA09G0153500, ORGLA09G0153900, ORGLA09G0154300, ORGLA09G0154400,
ORGLA09G0154600, ORGLA09G0155400, ORGLA09G0155500, ORGLA09G0155600, ORGLA09G0155700, ORGLA09G0156000, ORGLA09G0156200, ORGLA09G0156300, ORGLA09G0156400, ORGLA09G0157300, ORGLA09G0157500, ORGLA09G0157600, ORGLA09G0157700, ORGLA09G0158100, ORGLA09G0158200, ORGLA09G0158400, ORGLA09G0158600, ORGLA09G0158700, ORGLA09G0158800, ORGLA09G0158900, ORGLA09G0159900, ORGLA09G0160200, ORGLA09G0160500, ORGLA09G0160600, ORGLA09G0161000,
ORGLA09G0161400, ORGLA09G0161800, ORGLA09G0162400, ORGLA09G0162500, ORGLA09G0162800, ORGLA09G0162900, ORGLA09G0163000, ORGLA09G0163200, ORGLA09G0163300, ORGLA09G0164100, ORGLA09G0164200, ORGLA09G0164900, ORGLA09G0165100, ORGLA09G0165200, ORGLA09G0165500, ORGLA09G0166000, ORGLA09G0166200, ORGLA09G0166400, ORGLA09G0166700, ORGLA09G0166900, ORGLA09G0167100, ORGLA09G0167300, ORGLA09G0167900, ORGLA09G0168000, ORGLA09G0168600,
ORGLA09G0168700, ORGLA09G0168800, ORGLA09G0169300, ORGLA09G0169400, ORGLA09G0169600, ORGLA09G0169900, ORGLA09G0170300, ORGLA09G0170700, ORGLA09G0170800, ORGLA09G0170900, ORGLA09G0171000, ORGLA09G0171100, ORGLA09G0171300, ORGLA09G0172300, ORGLA09G0173000, ORGLA09G0174900, ORGLA09G0175200, ORGLA09G0176300, ORGLA09G0176400, ORGLA09G0176500, ORGLA09G0176800, ORGLA09G0177800, ORGLA09G0178000, ORGLA09G0180200, ORGLA09G0180300,
ORGLA09G0180600, ORGLA09G0181300, ORGLA09G0181400, ORGLA09G0181600, ORGLA09G0181800, ORGLA09G0182800, ORGLA09G0183700, ORGLA09G0183800, ORGLA09G0184200, ORGLA09G0184300, ORGLA09G0184600, ORGLA10G0000400, ORGLA10G0000900, ORGLA10G0001400, ORGLA10G0001500, ORGLA10G0001700, ORGLA10G0002000, ORGLA10G0002200, ORGLA10G0002400, ORGLA10G0002500, ORGLA10G0003300, ORGLA10G0003500, ORGLA10G0003600, ORGLA10G0005400, ORGLA10G0006100,
ORGLA10G0006200, ORGLA10G0006400, ORGLA10G0006600, ORGLA10G0006800, ORGLA10G0007000, ORGLA10G0007200, ORGLA10G0008200, ORGLA10G0008700, ORGLA10G0009000, ORGLA10G0009200, ORGLA10G0009600, ORGLA10G0009700, ORGLA10G0009800, ORGLA10G0010300, ORGLA10G0011000, ORGLA10G0011300, ORGLA10G0011900, ORGLA10G0012500, ORGLA10G0014300, ORGLA10G0014500, ORGLA10G0014600, ORGLA10G0015000, ORGLA10G0015300, ORGLA10G0015500, ORGLA10G0015800,
ORGLA10G0015900, ORGLA10G0016000, ORGLA10G0016700, ORGLA10G0017000, ORGLA10G0017200, ORGLA10G0017300, ORGLA10G0017500, ORGLA10G0017600, ORGLA10G0017800, ORGLA10G0018400, ORGLA10G0018700, ORGLA10G0018900, ORGLA10G0019000, ORGLA10G0019100, ORGLA10G0019400, ORGLA10G0019600, ORGLA10G0020000, ORGLA10G0020300, ORGLA10G0020500, ORGLA10G0020600, ORGLA10G0021200, ORGLA10G0021300, ORGLA10G0021400, ORGLA10G0021500, ORGLA10G0021800,
ORGLA10G0022100, ORGLA10G0022300, ORGLA10G0023000, ORGLA10G0023100, ORGLA10G0023400, ORGLA10G0023600, ORGLA10G0024100, ORGLA10G0024500, ORGLA10G0024600, ORGLA10G0024700, ORGLA10G0024800, ORGLA10G0025100, ORGLA10G0025200, ORGLA10G0026500, ORGLA10G0026600, ORGLA10G0026700, ORGLA10G0027300, ORGLA10G0028500, ORGLA10G0028900, ORGLA10G0029100, ORGLA10G0029300, ORGLA10G0029800, ORGLA10G0030000, ORGLA10G0030100, ORGLA10G0030300,
ORGLA10G0030600, ORGLA10G0030700, ORGLA10G0030800, ORGLA10G0031200, ORGLA10G0031300, ORGLA10G0031500, ORGLA10G0032100, ORGLA10G0032200, ORGLA10G0033100, ORGLA10G0033300, ORGLA10G0033400, ORGLA10G0034100, ORGLA10G0034200, ORGLA10G0034400, ORGLA10G0034500, ORGLA10G0034600, ORGLA10G0034700, ORGLA10G0034800, ORGLA10G0035300, ORGLA10G0035900, ORGLA10G0036500, ORGLA10G0036800, ORGLA10G0037600, ORGLA10G0038300, ORGLA10G0038400,
ORGLA10G0038600, ORGLA10G0038700, ORGLA10G0038800, ORGLA10G0039100, ORGLA10G0040000, ORGLA10G0040400, ORGLA10G0041100, ORGLA10G0041900, ORGLA10G0042000, ORGLA10G0042200, ORGLA10G0042400, ORGLA10G0042500, ORGLA10G0042600, ORGLA10G0042800, ORGLA10G0043100, ORGLA10G0043700, ORGLA10G0044100, ORGLA10G0044900, ORGLA10G0045000, ORGLA10G0045100, ORGLA10G0045400, ORGLA10G0046000, ORGLA10G0046400, ORGLA10G0046500, ORGLA10G0046700,
ORGLA10G0047300, ORGLA10G0047500, ORGLA10G0047700, ORGLA10G0047900, ORGLA10G0048200, ORGLA10G0048500, ORGLA10G0048600, ORGLA10G0048900, ORGLA10G0049000, ORGLA10G0049100, ORGLA10G0049300, ORGLA10G0049500, ORGLA10G0049700, ORGLA10G0050500, ORGLA10G0050700, ORGLA10G0050900, ORGLA10G0051600, ORGLA10G0052300, ORGLA10G0052400, ORGLA10G0053000, ORGLA10G0053100, ORGLA10G0053200, ORGLA10G0053900, ORGLA10G0054000, ORGLA10G0054100,
ORGLA10G0054500, ORGLA10G0054800, ORGLA10G0054900, ORGLA10G0055400, ORGLA10G0055600, ORGLA10G0055800, ORGLA10G0056700, ORGLA10G0057000, ORGLA10G0057400, ORGLA10G0058300, ORGLA10G0058900, ORGLA10G0059000, ORGLA10G0059500, ORGLA10G0059600, ORGLA10G0059900, ORGLA10G0060000, ORGLA10G0060200, ORGLA10G0060900, ORGLA10G0061100, ORGLA10G0061400, ORGLA10G0061900, ORGLA10G0062200, ORGLA10G0062500, ORGLA10G0062800, ORGLA10G0063200,
ORGLA10G0063500, ORGLA10G0063600, ORGLA10G0064000, ORGLA10G0064200, ORGLA10G0064800, ORGLA10G0065000, ORGLA10G0065300, ORGLA10G0065400, ORGLA10G0065900, ORGLA10G0066100, ORGLA10G0066400, ORGLA10G0066900, ORGLA10G0067100, ORGLA10G0067200, ORGLA10G0067600, ORGLA10G0067900, ORGLA10G0068100, ORGLA10G0068400, ORGLA10G0068500, ORGLA10G0068700, ORGLA10G0069200, ORGLA10G0069300, ORGLA10G0069400, ORGLA10G0069500, ORGLA10G0069700,
ORGLA10G0069800, ORGLA10G0070200, ORGLA10G0070500, ORGLA10G0070600, ORGLA10G0070700, ORGLA10G0070900, ORGLA10G0071300, ORGLA10G0071500, ORGLA10G0071600, ORGLA10G0072700, ORGLA10G0072800, ORGLA10G0072900, ORGLA10G0073000, ORGLA10G0073100, ORGLA10G0073200, ORGLA10G0073800, ORGLA10G0074000, ORGLA10G0074100, ORGLA10G0074700, ORGLA10G0075000, ORGLA10G0075500, ORGLA10G0075700, ORGLA10G0075800, ORGLA10G0075900, ORGLA10G0076000,
ORGLA10G0076200, ORGLA10G0076600, ORGLA10G0076700, ORGLA10G0077100, ORGLA10G0077500, ORGLA10G0077700, ORGLA10G0077900, ORGLA10G0078000, ORGLA10G0078100, ORGLA10G0078200, ORGLA10G0078400, ORGLA10G0078500, ORGLA10G0078800, ORGLA10G0078900, ORGLA10G0079000, ORGLA10G0079100, ORGLA10G0079300, ORGLA10G0079900, ORGLA10G0080000, ORGLA10G0080400, ORGLA10G0080500, ORGLA10G0080700, ORGLA10G0081000, ORGLA10G0081200, ORGLA10G0081500,
ORGLA10G0081700, ORGLA10G0081900, ORGLA10G0082100, ORGLA10G0082500, ORGLA10G0082800, ORGLA10G0083000, ORGLA10G0083100, ORGLA10G0083300, ORGLA10G0083900, ORGLA10G0084100, ORGLA10G0084300, ORGLA10G0084400, ORGLA10G0084500, ORGLA10G0084700, ORGLA10G0085300, ORGLA10G0085600, ORGLA10G0085800, ORGLA10G0086400, ORGLA10G0087400, ORGLA10G0087500, ORGLA10G0087700, ORGLA10G0087900, ORGLA10G0088000, ORGLA10G0088500, ORGLA10G0088800,
ORGLA10G0089500, ORGLA10G0090200, ORGLA10G0090600, ORGLA10G0090700, ORGLA10G0090900, ORGLA10G0091600, ORGLA10G0091700, ORGLA10G0091800, ORGLA10G0091900, ORGLA10G0092100, ORGLA10G0092400, ORGLA10G0092500, ORGLA10G0092700, ORGLA10G0093000, ORGLA10G0093200, ORGLA10G0093300, ORGLA10G0094200, ORGLA10G0094500, ORGLA10G0094700, ORGLA10G0094900, ORGLA10G0095200, ORGLA10G0095300, ORGLA10G0095400, ORGLA10G0095700, ORGLA10G0095800,
ORGLA10G0096000, ORGLA10G0096300, ORGLA10G0096500, ORGLA10G0096700, ORGLA10G0096900, ORGLA10G0097500, ORGLA10G0098100, ORGLA10G0098300, ORGLA10G0098400, ORGLA10G0098600, ORGLA10G0098800, ORGLA10G0098900, ORGLA10G0099000, ORGLA10G0099300, ORGLA10G0099400, ORGLA10G0099700, ORGLA10G0100200, ORGLA10G0100500, ORGLA10G0100700, ORGLA10G0100900, ORGLA10G0101400, ORGLA10G0101500, ORGLA10G0101800, ORGLA10G0102000, ORGLA10G0102100,
ORGLA10G0102600, ORGLA10G0102700, ORGLA10G0102800, ORGLA10G0102900, ORGLA10G0103200, ORGLA10G0103600, ORGLA10G0103700, ORGLA10G0103800, ORGLA10G0103900, ORGLA10G0104100, ORGLA10G0105200, ORGLA10G0107100, ORGLA10G0107300, ORGLA10G0107400, ORGLA10G0107600, ORGLA10G0107800, ORGLA10G0108000, ORGLA10G0108100, ORGLA10G0108200, ORGLA10G0109000, ORGLA10G0109200, ORGLA10G0109400, ORGLA10G0109600, ORGLA10G0109800, ORGLA10G0110000,
ORGLA10G0110100, ORGLA10G0110200, ORGLA10G0110300, ORGLA10G0110600, ORGLA10G0110800, ORGLA10G0110900, ORGLA10G0111400, ORGLA10G0111800, ORGLA10G0111900, ORGLA10G0112100, ORGLA10G0112200, ORGLA10G0112300, ORGLA10G0112600, ORGLA10G0113000, ORGLA10G0113200, ORGLA10G0113400, ORGLA10G0113700, ORGLA10G0113800, ORGLA10G0114100, ORGLA10G0114300, ORGLA10G0114500, ORGLA10G0114800, ORGLA10G0115400, ORGLA10G0115600, ORGLA10G0115700,
ORGLA10G0115800, ORGLA10G0115900, ORGLA10G0116000, ORGLA10G0116300, ORGLA10G0116500, ORGLA10G0116600, ORGLA10G0116900, ORGLA10G0117000, ORGLA10G0117400, ORGLA10G0117500, ORGLA10G0117700, ORGLA10G0117800, ORGLA10G0118100, ORGLA10G0118300, ORGLA10G0118500, ORGLA10G0118600, ORGLA10G0118700, ORGLA10G0119100, ORGLA10G0119200, ORGLA10G0119300, ORGLA10G0119400, ORGLA10G0119700, ORGLA10G0120000, ORGLA10G0120100, ORGLA10G0120200,
ORGLA10G0121400, ORGLA10G0121700, ORGLA10G0121800, ORGLA10G0122000, ORGLA10G0122100, ORGLA10G0122200, ORGLA10G0123100, ORGLA10G0123400, ORGLA10G0123600, ORGLA10G0123700, ORGLA10G0124000, ORGLA10G0124300, ORGLA10G0124400, ORGLA10G0124900, ORGLA10G0125000, ORGLA10G0125100, ORGLA10G0125300, ORGLA10G0125500, ORGLA10G0125700, ORGLA10G0125800, ORGLA10G0126100, ORGLA10G0126200, ORGLA10G0126300, ORGLA10G0126500, ORGLA10G0126900,
ORGLA10G0127100, ORGLA10G0127200, ORGLA10G0127400, ORGLA10G0127500, ORGLA10G0127600, ORGLA10G0127700, ORGLA10G0127900, ORGLA10G0128000, ORGLA10G0128100, ORGLA10G0128300, ORGLA10G0128400, ORGLA10G0128800, ORGLA10G0129300, ORGLA10G0129400, ORGLA10G0129600, ORGLA10G0129900, ORGLA10G0130000, ORGLA10G0130100, ORGLA10G0130200, ORGLA10G0130600, ORGLA10G0131000, ORGLA10G0131200, ORGLA10G0131300, ORGLA10G0131400, ORGLA10G0131500,
ORGLA10G0131700, ORGLA10G0132000, ORGLA10G0132100, ORGLA10G0132200, ORGLA10G0132300, ORGLA10G0132400, ORGLA10G0132500, ORGLA10G0132600, ORGLA10G0132700, ORGLA10G0133100, ORGLA10G0133200, ORGLA10G0133300, ORGLA10G0133500, ORGLA10G0133600, ORGLA10G0133800, ORGLA10G0133900, ORGLA10G0134300, ORGLA10G0134400, ORGLA10G0134700, ORGLA10G0135400, ORGLA10G0135500, ORGLA10G0135700, ORGLA10G0135800, ORGLA10G0135900, ORGLA10G0136000,
ORGLA10G0136100, ORGLA10G0136200, ORGLA10G0136300, ORGLA10G0136600, ORGLA10G0136700, ORGLA10G0137200, ORGLA10G0137300, ORGLA10G0137400, ORGLA10G0137500, ORGLA10G0137600, ORGLA10G0137800, ORGLA10G0137900, ORGLA10G0138100, ORGLA10G0138200, ORGLA10G0138600, ORGLA10G0138700, ORGLA10G0138900, ORGLA10G0139000, ORGLA10G0139100, ORGLA10G0139200, ORGLA10G0139300, ORGLA10G0139600, ORGLA10G0139800, ORGLA10G0140200, ORGLA10G0140400,
ORGLA10G0140600, ORGLA10G0140800, ORGLA10G0140900, ORGLA10G0141000, ORGLA10G0141100, ORGLA10G0141400, ORGLA10G0141600, ORGLA10G0141800, ORGLA10G0142000, ORGLA10G0142300, ORGLA10G0142700, ORGLA10G0143900, ORGLA10G0144000, ORGLA10G0144200, ORGLA10G0144400, ORGLA10G0144500, ORGLA10G0144700, ORGLA10G0144800, ORGLA10G0144900, ORGLA10G0145200, ORGLA10G0145300, ORGLA10G0145400, ORGLA10G0145600, ORGLA10G0145800, ORGLA10G0145900

Regulon: ORGLA03G0110800 targets
